N(7)-methylguanine-tRNA biosynthesis in Aspergillus felis

Class: tRNA modification. Proteins placed by automatic annotation (unreviewed entries).

Member: tRNA (guanine(46)-N(7))-methyltransferase (EC 2.1.1.33). Genes: TRM8 (CNMCM7691_006804, A0A8H6PVH0)
  guanosine(46) in tRNA + S-adenosyl-L-methionine = N(7)-methylguanosine(46) in tRNA + S-adenosyl-L-homocysteine [RHEA:42708]
Other members. Genes: CNMCM7691_003588 (A0A8H6V1X3)
